Organism: Cucumis sativus
Source: MapMan bin assignment (MapMan store resource 536)

Genes assigned to this bin (1):
- csav3_3g013130

MapMan bin: RNA biosynthesis > RNA polymerase II-dependent transcription > transcription elongation > PAF1C transcription initiation and elongation complex > component CDC73/PHP
Identifier: 15.3.5.1.5
Parent bin: RNA biosynthesis > RNA polymerase II-dependent transcription > transcription elongation > PAF1C transcription initiation and elongation complex
